Cationic antimicrobial peptide (CAMP) resistance - Algirhabdus cladophorae
KEGG pathway acld01503
Organism: Algirhabdus cladophorae (Prokaryotes > Bacteria > Alphaproteobacteria > Algirhabdus)
Projected from a reference pathway through KEGG orthologs, so not all of it need apply to this organism.
Only part of this genome's gene assignments is listed here.
Class: Human Diseases > Drug resistance: antimicrobial

## Interactions and regulation (reference wiring, genes placed by orthology)
ACIRQ6_12330 [prtC] inhibits LL-37.
lpxA activates KDO2-lipid A.

## Genes
lpxA (ACIRQ6_07630): UDP-N-acetylglucosamine acyltransferase [K00677; EC 2.3.1.129]
ACIRQ6_12330: M10 family metallopeptidase C-terminal domain-containing protein [K01406; EC 3.4.24.40]
